Organism: Marchantia polymorpha
Source: MapMan bin assignment (PLAZA 5.0)

Ornithine aminotransferase (1):
Mapoly0003s0017

MapMan bin: Amino acid metabolism > biosynthesis > glutamate family > glutamate-derived amino acids > proline > alternative pathway
Identifier: 4.1.1.1.4.2
Parent bin: Amino acid metabolism > biosynthesis > glutamate family > glutamate-derived amino acids > proline
Child terms with annotated genes: Amino acid metabolism > biosynthesis > glutamate family > glutamate-derived amino acids > proline > alternative pathway > ornithine aminotransferase (1)
